# Solute transport > carrier-mediated transport > APC superfamily > APC family > gamma-aminobutyric acid transporter (GABP)

Organism: Solanum tuberosum
Source: MapMan bin assignment (PLAZA 5.0)

Genes assigned to this bin (1):
- LOC102592875 (amino-acid permease BAT1 homolog)

Identifier: 24.2.3.5.3
Parent bin: Solute transport > carrier-mediated transport > APC superfamily > APC family
